Organism: Ananas comosus

Inferred computationally, by protein orthology, from the curated rice pathway; names of forms and residue numbers follow that pathway's proteins.

Steps:

Reaction 1: Translocation of RCN:14-3-3 tetramer
Equation: RCN:14-3-3 tetramer [cytosol] -> RCN:14-3-3 tetramer [nucleoplasm]
Where:
  RCN:14-3-3 tetramer = complex of 2 LOC109706510, 2 Ghost homologue of RCN1

Participating genes (1): LOC109706510

These steps make up the pathway: Severe drought
Plant Reactome R-ACO-9928831

Part of: Flowering under drought stress